A KEGG organism pathway
Organism: Clostridium beijerinckii NCIMB 8052 (Prokaryotes > Bacteria > Clostridia > Clostridium)
Derived from the reference map by orthology, which does not show that the pathway is active here.

[Genes]
Cbei_2569: DNA mismatch repair protein MutS [K03555]
Cbei_0946: MutS2 family protein [K07456]
Cbei_2115: DNA mismatch repair protein MutS domain protein [K07456]
Cbei_2565: DNA mismatch repair protein MutL [K03572]
Cbei_0351: UvrD/REP helicase [K03657; EC 5.6.2.4]
Cbei_4782: helicase, putative [K03657; EC 5.6.2.4]
Cbei_1339: UvrD/REP helicase [K03657; EC 5.6.2.4]
Cbei_2724: ATP-dependent DNA helicase replicase [K03657; EC 5.6.2.4]
Cbei_2947: UvrD/REP helicase [K03657; EC 5.6.2.4]
Cbei_3151: UvrD/REP helicase [K03657; EC 5.6.2.4]
Cbei_1703: exodeoxyribonuclease VII, large subunit [K03601; EC 3.1.11.6]
Cbei_1704: Exonuclease VII, small subunit [K03602; EC 3.1.11.6]
Cbei_4321: single-stranded-DNA-specific exonuclease RecJ [K07462; EC 3.1.-.-]
Cbei_4878: single-strand binding protein [K03111]
Cbei_5085: single-strand binding protein [K03111]
Cbei_4853: DNA polymerase III, alpha subunit [K02337; EC 2.7.7.7]
Cbei_3203: DNA polymerase III, alpha subunit [K03763; EC 2.7.7.7]
Cbei_0002: DNA polymerase III, beta subunit [K02338; EC 2.7.7.7]
Cbei_4951: DNA polymerase III, subunits gamma and tau [K02343; EC 2.7.7.7]
Cbei_0820: DNA polymerase III, delta subunit [K02340; EC 2.7.7.7]
Cbei_0115: DNA polymerase III delta' subunit [K02341; EC 2.7.7.7]
Cbei_1013: Exonuclease, RNase T and DNA polymerase III [K02342; EC 2.7.7.7]
Cbei_0352: DNA ligase, NAD-dependent [K01972; EC 6.5.1.2]

This pathway is Mismatch repair - Clostridium beijerinckii NCIMB 8052.
KEGG pathway cbe03430
Class: Genetic Information Processing > Replication and repair
